Folate metabolism in Bacteroides fragilis ERR2230126
Subsystem of AGORA2 Bacteroides fragilis ERR2230126, a genome-scale metabolic model of Bacteroides fragilis ERR2230126, version 2.01. It holds 24 reactions and 21 genes.

1. 4-amino-4-deoxychorismate synthase (ADCS), EC 2.6.1.85
   chorismate + L-glutamine → 4-amino-4-deoxychorismate + L-glutamate  (cytosol)
   Genes: ERR2230126.contigs.RAST.CDS.1599 or ERR2230126.contigs.RAST.CDS.1599 or ERR2230126.contigs.RAST.CDS.4761

2. 4-aminobenzoate synthase (ADCL), EC 4.1.3.38
   4-amino-4-deoxychorismate → 4-Aminobenzoate + H+ + Pyruvate  (cytosol)
   Genes: ERR2230126.contigs.RAST.CDS.4760

3. dihydropteroate synthase (DHPS), EC 2.5.1.15
   2-Amino-4-hydroxy-6-hydroxymethyl-7,8-dihydropteridine + 4-Aminobenzoate → Dihydropteroate + H2O  (cytosol)
   Genes: ERR2230126.contigs.RAST.CDS.2021

4. dihydrofolate synthase (DHFS), EC 6.3.2.12
   ATP + Dihydropteroate + L-glutamate → ADP + 7,8-Dihydrofolate + H+ + phosphate  (cytosol)
   Genes: ERR2230126.contigs.RAST.CDS.283 and ERR2230126.contigs.RAST.CDS.283

5. dihydrofolate reductase (DHFOR2), EC 1.5.1.3
   7,8-Dihydrofolate + NADP+ ⇌ Folate + NADPH  (cytosol)
   Genes: ERR2230126.contigs.RAST.CDS.766 or ERR2230126.contigs.RAST.CDS.4446

6. Dihydrofolate Reductase (DHFR), EC 1.5.1.3
   7,8-Dihydrofolate + H+ + NADPH ⇌ NADP+ + 5,6,7,8-Tetrahydrofolate  (cytosol)
   Genes: ERR2230126.contigs.RAST.CDS.4446 or ERR2230126.contigs.RAST.CDS.766

7. TetrahydrofolateL-glutamate gamma-ligase (ADP-forming) (FPGS_tm), EC 6.3.2.17
   ATP + L-glutamate + 5,6,7,8-Tetrahydrofolate → ADP + H+ + phosphate + Tetrahydrofolyl-[Glu](2)  (cytosol)
   Genes: ERR2230126.contigs.RAST.CDS.283 and ERR2230126.contigs.RAST.CDS.283

8. Formate-Tetrahydrofolate Ligase (FTHFL), EC 6.3.2.17
   ATP + Formate + 5,6,7,8-Tetrahydrofolate → 10-Formyltetrahydrofolate + ADP + phosphate  (cytosol)
   Genes: ERR2230126.contigs.RAST.CDS.4799

9. Folylpolyglutamate Synthetase (10Fthf) (FPGS7), EC 6.3.2.17
   10-Formyltetrahydrofolate + ATP + 4 L-glutamate → 10-formyltetrahydrofolate-[Glu](5) + ADP + 3 H2O + H+ + phosphate  (cytosol)
   Genes: ERR2230126.contigs.RAST.CDS.283 and ERR2230126.contigs.RAST.CDS.283

10. Methenyltetrahydrofolate Cyclohydrolase (MTHFC), EC 3.5.4.9
   H2O + 5,10-Methenyltetrahydrofolate ⇌ 10-Formyltetrahydrofolate + H+  (cytosol)
   Genes: ERR2230126.contigs.RAST.CDS.4799 or (ERR2230126.contigs.RAST.CDS.1869 and ERR2230126.contigs.RAST.CDS.1869)

11. Glutamate formiminotransferase (EC 2.1.2.5) @ Glutamate formyltransferase (GLUFORT)
   5-Formiminotetrahydrofolate + L-glutamate ⇌ N-Formimidoyl-L-glutamate + H+ + 5,6,7,8-Tetrahydrofolate  (cytosol)
   Genes: ERR2230126.contigs.RAST.CDS.2496

12. dihydropteroate synthase (FOLD3), EC 2.5.1.15
   2-Amino-4-hydroxy-6-hydroxymethyl-7,8-dihydropteridine diphosphate + 4-Aminobenzoate → Dihydropteroate + Diphosphate  (cytosol)
   Genes: ERR2230126.contigs.RAST.CDS.2021

13. alkaline phosphatase (Dihydroneopterin) (AKP1), EC 3.1.3.1
   7,8-dihydroneopterin 3-triphosphate(4-) + 3 H2O → Dihydroneopterin + 2 H+ + 3 phosphate  (cytosol)
   Genes: ERR2230126.contigs.RAST.CDS.1995 or ERR2230126.contigs.RAST.CDS.3655 or ERR2230126.contigs.RAST.CDS.4229

14. dihydroneopterin aldolase (DHNPA), EC 4.1.2.25
   Dihydroneopterin → 2-Amino-4-hydroxy-6-hydroxymethyl-7,8-dihydropteridine + glycolaldehyde  (cytosol)
   Genes: ERR2230126.contigs.RAST.CDS.4346

15. 2-amino-4-hydroxy-6-hydroxymethyldihydropteridine diphosphokinase (HPPK), EC 2.7.6.3
   2-Amino-4-hydroxy-6-hydroxymethyl-7,8-dihydropteridine + ATP → 2-Amino-4-hydroxy-6-hydroxymethyl-7,8-dihydropteridine diphosphate + AMP + H+  (cytosol)
   Genes: ERR2230126.contigs.RAST.CDS.1047 or ERR2230126.contigs.RAST.CDS.4772

16. Meso-diaminopimelate D-dehydrogenase (DAPMDH), EC 1.4.1.16
   meso-2,6-Diaminoheptanedioate + H2O + NADP+ ⇌ H+ + L-2-Amino-6-oxopimelate + NADPH + Ammonium  (cytosol)
   Genes: ERR2230126.contigs.RAST.CDS.4490

17. Formiminotetrahydrofolate Cyclodeaminase (Ec 4.3.1.4) (FORTHFC), EC 3.2.1.18
   5-Formiminotetrahydrofolate + 2 H+ ⇌ 5,10-Methenyltetrahydrofolate + Ammonium  (cytosol)
   Genes: ERR2230126.contigs.RAST.CDS.2494

18. Methylenetetrahydrofolate Dehydrogenase (NADP) (MTHFD), EC 1.5.1.5
   5,10-Methylenetetrahydrofolate + NADP+ ⇌ 5,10-Methenyltetrahydrofolate + NADPH  (cytosol)
   Genes: ERR2230126.contigs.RAST.CDS.1869 and ERR2230126.contigs.RAST.CDS.1869

19. 5-Formethyltetrahydrofolate Cyclo-Ligase (FTHFCL), EC 6.3.3.2
   5-formyltetrahydrofolate(2-) + ATP → ADP + 5,10-Methenyltetrahydrofolate + phosphate  (cytosol)
   Genes: ERR2230126.contigs.RAST.CDS.4119

20. methylenetetrahydrofolate reductase NADPH2 (METFR), EC 1.5.1.20
   5-Methyltetrahydrofolate + NADP+ ⇌ 2 H+ + 5,10-Methylenetetrahydrofolate + NADPH  (cytosol)
   Genes: ERR2230126.contigs.RAST.CDS.424

21. GTP 7, 8-8, 9-Dihydrolase (r0120), EC 3.5.4.16
   GTP + H2O → Formamidopyrimidine nucleoside triphosphate  (cytosol)
   Genes: ERR2230126.contigs.RAST.CDS.210

22. Formamidopyrimidine Nucleoside Triphosphate 7, 8-8, 9-Dihydrolase (r0775), EC 3.5.4.16
   Formamidopyrimidine nucleoside triphosphate + H2O → 2,5-Diaminopyrimidine nucleoside triphosphate + Formate + H+  (cytosol)
   Genes: ERR2230126.contigs.RAST.CDS.210

23. GTP 7, 8-8, 9-Dihydrolase (r0777), EC 3.5.4.16
   2,5-Diaminopyrimidine nucleoside triphosphate → 2,5-Diamino-6-(5-triphosphoryl-3,4-trihydroxy-2-oxopentyl)- amino-4-oxopyrimidine  (cytosol)
   Genes: ERR2230126.contigs.RAST.CDS.210

24. 2-Amino-4-Hydroxy-6- (Erythro-1, 2, 3-Trihydroxypropyl) Dihydropteridine Triphosphate 7, 8-8, 9-Dihydrolase (r0708), EC 3.5.4.16
   7,8-dihydroneopterin 3-triphosphate(4-) + H2O → 2,5-Diamino-6-(5-triphosphoryl-3,4-trihydroxy-2-oxopentyl)- amino-4-oxopyrimidine  (cytosol)
   Genes: ERR2230126.contigs.RAST.CDS.210